Organism: Chryseobacterium soli. Proteins placed by automatic annotation (unreviewed entries).

Sub-pathway: CO(2) and NH(3) from urea (urease route)
Step 1 of 1: urease (EC 3.5.1.5). Genes: ureC (IW15_18210, A0A086A324), ureB (IW15_18215, A0A086A325), ureA (IW15_18220, A0A086A326)
  urea + 2 H2O + H(+) = hydrogencarbonate + 2 NH4(+) [RHEA:20557]

Pathway: urea degradation (nitrogen metabolism) in Chryseobacterium soli.
